Organism: Streptomyces mutabilis. Proteins placed by automatic annotation (unreviewed entries).

Other members. Genes: pafA (FM21_09980, A0A086N5J3)

Pathway: protein pupylation (protein modification) in Streptomyces mutabilis.
